Organism: Musa acuminata
Source: MapMan bin assignment (PLAZA 5.0)

Genes assigned to this bin (1):
- Ma04_g18710

MapMan bin: Protein translocation > nucleus > nucleocytoplasmic transport > cargo receptor activities > transport karyopherin (XPO4)
Identifier: 23.5.1.2.12
Parent bin: Protein translocation > nucleus > nucleocytoplasmic transport > cargo receptor activities
